Organism: Eudyptes filholi. Proteins placed by automatic annotation (unreviewed entries).

Member: succinate-semialdehyde dehydrogenase (NAD(+)) (EC 1.2.1.24); succinate-semialdehyde dehydrogenase [NAD(P)(+)] (EC 1.2.1.16). Genes: Aldh5a1 (FQV13_0009665, A0A8K0BCV5)
  succinate semialdehyde + NAD(+) + H2O = succinate + NADH + 2 H(+) [RHEA:13217]

Pathway: 4-aminobutanoate degradation (amino-acid degradation) in Eudyptes filholi.
